Heme O biosynthesis in Cesiribacter andamanensis AMV16

Class: Porphyrin-containing compound metabolism. Proteins placed by automatic annotation (unreviewed entries).

Sub-pathway: heme O from protoheme
Step 1 of 1: heme o synthase (EC 2.5.1.141). Genes: ctaB (ADICEAN_01825, M7N718)
  heme b + (2E,6E)-farnesyl diphosphate + H2O = Fe(II)-heme o + diphosphate [RHEA:28070]
